Fluorobenzoate degradation - Georgenia yuyongxinii
KEGG pathway gyu00364
Organism: Georgenia yuyongxinii (Prokaryotes > Bacteria > Actinomycetota > Georgenia)
Projected from a reference pathway through KEGG orthologs, so not all of it need apply to this organism.
Class: Metabolism > Xenobiotics biodegradation and metabolism

Reactions:
- 2-Bromomaleylacetate => 2-Maleylacetate. 2-Bromomaleylacetate + NADH + H+ <=> 2-Maleylacetate + NAD+ + Bromide (R07781, EC 1.3.1.32). Catalysed by maleylacetate reductase: FE374_01590.
- 3-Fluorocatechol => 2-Fluoro-cis,cis-muconate. 3-Fluorocatechol + Oxygen <=> 2-Fluoro-cis,cis-muconate (R08114, EC 1.13.11.1). Catalysed by catechol 1,2-dioxygenase: catA (FE374_15170).
- 4-Fluorocatechol => 3-Fluoro-cis,cis-muconate. 4-Fluorocatechol + Oxygen <=> 3-Fluoro-cis,cis-muconate (R08115, EC 1.13.11.1). Catalysed by catechol 1,2-dioxygenase: catA.
